Plant cellulose biosynthesis in Chara braunii

Class: Glycan metabolism. Proteins placed by automatic annotation (unreviewed entries).

Member: cellulose synthase (UDP-forming) (EC 2.4.1.12). Genes: CBR_g8592 (A0A388JS19), CBR_g31707 (A0A388JY13), CBR_g38962 (A0A388K0R0), CBR_g22266 (A0A388L2N5), CBR_g31305 (A0A388LEL0), CBR_g31308 (A0A388LEV8), CBR_g31307 (A0A388LEW1), CBR_g36336 (A0A388LKP8), CBR_g49201 (A0A388M4E0), CBR_g52173 (A0A388M9N9)
  [(1->4)-beta-D-glucosyl](n) + UDP-alpha-D-glucose = [(1->4)-beta-D-glucosyl](n+1) + UDP + H(+) [RHEA:19929]
